very long chain fatty acid biosynthesis I

Organism: Sorghum bicolor
Source: SorghumBicolorCyc table of 20230103 (computationally predicted pathway/genome database)

Reactions in order:
1. a very-long-chain 2,3,4-saturated fatty acyl CoA + malonyl-CoA => a very-long-chain 3-oxoacyl-CoA + CO2 + coenzyme A (EC 2.3.1.199; RXN-7697)
   enzyme: very-long-chain 3-ketoacyl-CoA synthase, encoded by Sobic.010G108301, Sobic.010G108100, Sobic.010G107200, Sobic.010G108600, Sobic.010G181500, Sobic.010G108200, Sobic.010G107400, Sobic.010G108001, Sobic.010G273200, Sobic.003G178500, Sobic.003G178700, Sobic.009G236100, Sobic.009G241000, Sobic.005G193600, Sobic.005G168700, Sobic.008G188400, Sobic.004G249400, Sobic.004G086800, Sobic.004G341300, Sobic.007G127600, Sobic.007G076100, Sobic.001G124500, Sobic.001G247700, Sobic.001G438100, Sobic.001G482300, Sobic.001G264500, Sobic.001G354700, Sobic.001G093000, Sobic.001G495500, Sobic.001G221900, Sobic.001G453200, Sobic.006G166900, Sobic.006G020500, Sobic.006G020600, Sobic.006G211000, Sobic.002G179700, Sobic.002G268500, Sobic.002G268300
2. a very-long-chain 3-oxoacyl-CoA + NADPH + H+ => a very-long-chain (3R)-3-hydroxyacyl-CoA + NADP+ (EC 1.1.1.330; RXN-7698)
   enzyme: very-long-chain 3-oxoacyl-CoA reductase, encoded by Sobic.010G124500, Sobic.010G124600, Sobic.010G124300, Sobic.010G124900, Sobic.010G018600, Sobic.003G070600, Sobic.005G063000, Sobic.004G203900, Sobic.001G532501, Sobic.001G307600, Sobic.001G370000, Sobic.001G307300, Sobic.001G510200, Sobic.001G307400, Sobic.006G125800, Sobic.006G125600, Sobic.002G137300
3. a very-long-chain (3R)-3-hydroxyacyl-CoA => a very-long-chain (2E)-2-enoyl-CoA + H2O (EC 4.2.1.134; RXN-11750)
   enzyme: very-long-chain 3-hydroxyacyl-CoA dehydratase, encoded by Sobic.003G071100, Sobic.003G071300, Sobic.003G071400, Sobic.009G164400
   enzyme: very-long-chain (3R)-3-hydroxyacyl-CoA dehydratase, encoded by Sobic.002G096300, Sobic.002G284200, Sobic.002G284400, Sobic.006G016500, Sobic.010G081900
4. a very-long-chain (2E)-2-enoyl-CoA + NADPH + H+ => a very-long-chain 2,3,4-saturated fatty acyl CoA + NADP+ (EC 1.3.1.93; RXN-7711)
   enzyme: very-long-chain enoyl-CoA reductase, encoded by Sobic.003G071600

Genes (65): Sobic.010G108301, Sobic.010G108100, Sobic.010G107200, Sobic.010G108600, Sobic.010G181500, Sobic.010G108200, Sobic.010G107400, Sobic.010G108001, Sobic.010G273200, Sobic.003G178500, Sobic.003G178700, Sobic.009G236100, Sobic.009G241000, Sobic.005G193600, Sobic.005G168700, Sobic.008G188400, Sobic.004G249400, Sobic.004G086800, Sobic.004G341300, Sobic.007G127600, Sobic.007G076100, Sobic.001G124500, Sobic.001G247700, Sobic.001G438100, Sobic.001G482300, Sobic.001G264500, Sobic.001G354700, Sobic.001G093000, Sobic.001G495500, Sobic.001G221900, Sobic.001G453200, Sobic.006G166900, Sobic.006G020500, Sobic.006G020600, Sobic.006G211000, Sobic.002G179700, Sobic.002G268500, Sobic.002G268300, Sobic.010G124500, Sobic.010G124600, Sobic.010G124300, Sobic.010G124900, Sobic.010G018600, Sobic.003G070600, Sobic.005G063000, Sobic.004G203900, Sobic.001G532501, Sobic.001G307600, Sobic.001G370000, Sobic.001G307300, Sobic.001G510200, Sobic.001G307400, Sobic.006G125800, Sobic.006G125600, Sobic.002G137300, Sobic.003G071100, Sobic.003G071300, Sobic.003G071400, Sobic.009G164400, Sobic.002G096300, Sobic.002G284200, Sobic.002G284400, Sobic.006G016500, Sobic.010G081900, Sobic.003G071600

Identifier: PWY-5080
Synonyms: VLCFAs biosynthesis I; VLCFAs biosynthesis
Pathway class: Fatty Acid Biosynthesis
Evidence in the reference record: computational

Summary (from the reference record of this pathway):
A significant amount of the fatty acids synthesized in animals by the cytosolic enzyme complex fatty acid synthase (FAS) or taken up by the diet are further elongated into very long chain fatty acids (VLCFAs), which are at least 22 carbons in length. VLCFAs are also important in plants, where they are the main constituents of hydrophobic polymers (such as cuticular waxes, seed oils and membrane sphigolipids) that prevent dessication at the leaf surface and provide stability to pollen grains [PMID 15277688]. VLCFAs are synthesized in the endoplasmic reticulum by sequential addition of C2 moieties from malonyl-CoA to preformed C18 acyl groups derived from the de novo fatty acid biosynthesis pathway. Each elongation cycle is composed of 4 reactions, similar to that of de novo fatty acid biosynthesis, condensation of a long-chain acyl-CoA and malonyl-CoA to form a 3-oxoacyl-CoA, reduction to a 3-hydroxyacyl-CoA, dehydration to a trans-2,3-dehydroacyl-CoA, and a final reduction to yield a chain-elongated fatty acyl-CoA [PMID 16564093]. Unlike in de novo fatty acid biosynthesis, malonyl-CoA rather than a malonyl-[acp] is used in the condensing reaction. The elongation cycle is catalyzed by a membrane-bound enzyme complex, the elongase [PMID 10907783], which is composed of four enzymes, 3-ketoacyl-CoA synthase or condensing enzyme [PMID 11341960], 3-ketoacyl-CoA reductase, 3-hydroxyacyl-CoA dehydratase and enoyl-CoA reductase [PMID 15829606]. Substrate and tissue specificity of VLCFAs elongation is determined by the condensing enzyme, which catalyzes the rate-limiting reaction. Both saturated and unsaturated fatty acids are elongated via this pathway. Both NADPH and NADH were shown used as the effective reducing power in the two reduction steps, however in many reported cases NADPH is the 'preferred' reductant (reviewed in [PMID 8190743] and [PMID 16564093]).
